AGORA2 Bacillus cereus Rock1 3: Plant polysaccharide degradation
Organism: Bacillus cereus Rock1 3
5 reactions and 4 genes.

reaction | equation | compartment | EC | gene rule | PMID
ABGAFT: UDP-apiose:apigenin 7-O-beta-D-glucoside 2-O-beta-D-apiofuranosyltransferase | Apigenin 7-O-beta-D-glucoside + UDP-apiose ⇌ Apigenin 7-O-[beta-D-apiosyl-(1->2)-beta-D-glucoside] + H+ + UDP | cytosol | - | BCERE0017_RS20850 | -
KESTOASEe: Beta-2-1 fructan degradation, extracellular | 2 H2O + Kestose (2 fru, 1 glc inulin-type fructo-oligosaccharide) → 2 D-Fructose + D-glucose | extracellular space | 3.2.1.65 | - | -
KESTOPTASEe: Beta-2-1 fructan degradation, extracellular | 4 H2O + Kestopentaose (4 fru, 1 glc inulin-type fructo-oligosaccharide) → 4 D-Fructose + D-glucose | extracellular space | 3.2.1.65 | - | -
KESTOTTRASEe: Beta-2-1 fructan degradation, extracellular | 3 H2O + Kestotetraose (3 fru, 1 glc inulin-type fructo-oligosaccharide) → 3 D-Fructose + D-glucose | extracellular space | 3.2.1.65 | - | -
SUCR: sucrose hydrolyzing enzyme | H2O + Sucrose → D-Fructose + D-glucose | cytosol | 3.2.1.26 | WP_001044715.1 or WP_000415167.1 or BCERE0017_RS18755 | -

Genes: BCERE0017_RS20850, WP_001044715.1, WP_000415167.1, BCERE0017_RS18755